L-threonine biosynthesis in Kozakia baliensis

Class: Amino-acid biosynthesis. Proteins placed by automatic annotation (unreviewed entries).

Sub-pathway: L-threonine from L-aspartate
Step 1 of 5: aspartate kinase (EC 2.7.2.4). Genes: A0U89_07635 (A0A1D8UTS3)
  L-aspartate + ATP = 4-phospho-L-aspartate + ADP [RHEA:23776]
Step 2 of 5: aspartate-semialdehyde dehydrogenase (EC 1.2.1.11). Genes: asd (A0U89_00185, A0A1D8UQ88)
  L-aspartate 4-semialdehyde + phosphate + NADP(+) = 4-phospho-L-aspartate + NADPH + H(+) [RHEA:24284]
Step 4 of 5: homoserine kinase (EC 2.7.1.39). Genes: thrB (A0U89_08400, A0A1D8UU41)
  L-homoserine + ATP = O-phospho-L-homoserine + ADP + H(+) [RHEA:13985]
Step 5 of 5: threonine synthase (EC 4.2.3.1). Genes: A0U89_03630 (A0A1D8URU9)
  O-phospho-L-homoserine + H2O = L-threonine + phosphate [RHEA:10840]

Not placed at a step:
Other members. Genes: A0U89_00680 (A0A1D8UQI7)
